One subsystem of EMBL GEMs Synechococcus elongatus PCC 6301, a genome-scale metabolic model of Synechococcus elongatus PCC 6301: 4 reactions and 4 genes.
The model file names no subsystems; reactions are grouped by the subsystem or pathway that their identifiers have in BiGG, VMH, KEGG or MetaCyc, so a group may be only a fragment of its pathway.

1. Malic enzyme (NADP), EC 1.1.1.40
   L-Malate + NADP+ -> CO2 + NADPH + Pyruvate  (cytosol)
   Genes: PCC6301pg_RS06750

2. Inorganic diphosphatase, EC 3.6.1.1
   H2O + Diphosphate -> H+ + 2 Phosphate  (cytosol)
   Genes: PCC6301pg_RS07185 or PCC6301pg_RS10155

3. Inorganic triphosphatase, EC 3.6.1.25
   H2O + Inorganic triphosphate -> H+ + Phosphate + Diphosphate  (cytosol)
   Genes: PCC6301pg_RS10155

4. Phosphoenolpyruvate carboxylase, EC 4.1.1.31
   CO2 + H2O + Phosphoenolpyruvate -> H+ + Oxaloacetate + Phosphate  (cytosol)
   Genes: ppc

Genes: PCC6301pg_RS06750, PCC6301pg_RS07185, PCC6301pg_RS10155, ppc

Subsystem: Anaplerotic Reactions